Organism: Corynebacterium deserti GIMN1.010. Proteins placed by automatic annotation (unreviewed entries).

Sub-pathway: heme O from protoheme
Step 1 of 1: heme o synthase (EC 2.5.1.141). Genes: ctaB (CDES_07865, A0A0M4CE31)
  heme b + (2E,6E)-farnesyl diphosphate + H2O = Fe(II)-heme o + diphosphate [RHEA:28070]

Pathway: heme O biosynthesis (porphyrin-containing compound metabolism) in Corynebacterium deserti GIMN1.010.
